Clusters of the STRING functional association network
Organism: Physcomitrium patens
Each line gives the genes, then the name.

PHYPA_019304, PHYPA_015280, PHYPA_011255, PHYPA_011277, PHYPA_010112 -> Palmitoyltransferase complex, and phosphatidylinositol-4-phosphate phosphatase activity
PHYPA_030312, PHYPA_014477, PHYPA_013047, PHYPA_007910, PHYPA_005533 -> Exopolyphosphatase activity, and Positive regulation of ERAD pathway
PHYPA_027513, PHYPA_016402, PHYPA_011833, PHYPA_001758, PHYPA_001838 -> Inositol phosphoceramide synthase activity, and Calcineurin-like phosphoesterase
PHYPA_011154, PHYPA_005986, PHYPA_005061, PHYPA_001210, PHYPA_013638 -> AT-hook motif nuclear-localized protein, and Sphingomyelin synthase-like
PHYPA_018272, PHYPA_008946, PHYPA_018753, PHYPA_022347, PHYPA_017532 -> Mixed, incl. tRNA (guanine-N2-)-methyltransferase activity, and Arginine N-methyltransferase activity
PHYPA_027556, PHYPA_027116, PHYPA_027145, PHYPA_025891, PHYPA_022929, PHYPA_021174, PHYPA_016202, PHYPA_016199, PHYPA_016645, PHYPA_000146, PHYPA_012497, PHYPA_013674, PHYPA_022520, PHYPA_019067, PHYPA_024434 -> Mixed, incl. Peptide-N4-(N-acetyl-beta-glucosaminyl)asparagine amidase A, and Tim23-like
PHYPA_027556, PHYPA_027116, PHYPA_025891, PHYPA_022929, PHYPA_021174, PHYPA_012497, PHYPA_013674, PHYPA_022520, PHYPA_019067, PHYPA_024434 -> Tim23-like, and Peptide-N4-(N-acetyl-beta-glucosaminyl)asparagine amidase A
PHYPA_027116, PHYPA_021174, PHYPA_013674, PHYPA_022520, PHYPA_024434 -> Mitochondrion targeting sequence binding, and RNA import into mitochondrion
PHYPA_030200, PHYPA_029371, PHYPA_026872, PHYPA_025649, PHYPA_026365, PHYPA_024515, PHYPA_025204, PHYPA_022642, PHYPA_023256, PHYPA_020586, PHYPA_021426, PHYPA_019248, PHYPA_019583, PHYPA_017425, PHYPA_015700, PHYPA_015147, PHYPA_012063, PHYPA_012260, PHYPA_012801, PHYPA_012037, PHYPA_012036, PHYPA_010023, PHYPA_008267, PHYPA_004760, PHYPA_002131, PHYPA_003492, PHYPA_001466, PHYPA_011250, PHYPA_011251, PHYPA_029363, PHYPA_029362, PHYPA_016146 -> Sugar/inositol transporter, and Sucrose transport
PHYPA_030200, PHYPA_026872, PHYPA_025649, PHYPA_026365, PHYPA_024515, PHYPA_025204, PHYPA_023256, PHYPA_020586, PHYPA_021426, PHYPA_019583, PHYPA_017425, PHYPA_015700, PHYPA_012063, PHYPA_012260, PHYPA_012037, PHYPA_012036, PHYPA_010023, PHYPA_008267, PHYPA_004760, PHYPA_002131, PHYPA_001466, PHYPA_011250, PHYPA_011251, PHYPA_029363, PHYPA_029362, PHYPA_016146 -> Sugar/inositol transporter, and Sucrose transport
PHYPA_030200, PHYPA_026872, PHYPA_025649, PHYPA_026365, PHYPA_025204, PHYPA_023256, PHYPA_021426, PHYPA_019583, PHYPA_017425, PHYPA_015700, PHYPA_012260, PHYPA_012037, PHYPA_012036, PHYPA_010023, PHYPA_004760, PHYPA_011250, PHYPA_011251, PHYPA_029363, PHYPA_029362 -> Sugar/inositol transporter
PHYPA_030200, PHYPA_026872, PHYPA_025649, PHYPA_026365, PHYPA_023256, PHYPA_021426, PHYPA_017425, PHYPA_015700, PHYPA_012037, PHYPA_012036, PHYPA_010023, PHYPA_011250, PHYPA_011251, PHYPA_029363 -> Sugar transporter, conserved site
PHYPA_026872, PHYPA_025649, PHYPA_021426, PHYPA_010023, PHYPA_029363 -> Sugar/inositol transporter
PHYPA_026365, PHYPA_023256, PHYPA_017425, PHYPA_012036, PHYPA_011251 -> Sugar transporter, conserved site
PHYPA_025204, PHYPA_019583, PHYPA_012260, PHYPA_004760, PHYPA_029362 -> Hexose transmembrane transporter activity, and Sugar transporter ERD6/Tret1-like
PHYPA_020586, PHYPA_012063, PHYPA_008267, PHYPA_002131, PHYPA_001466 -> Mixed, incl. PUCC protein, and Glucose transporter GLUT
PHYPA_029371, PHYPA_022642, PHYPA_019248, PHYPA_012801, PHYPA_003492 -> Myo-inositol transport, and MORN repeat
PHYPA_027288, PHYPA_022325, PHYPA_004737, PHYPA_002220, PHYPA_003157 -> Zinc finger protein 622/Rei1/Reh1, and NMD3 family
PpSRD2, PHYPA_029592, PHYPA_028840, PHYPA_025177, PHYPA_025183, PHYPA_025384, PHYPA_022740, PHYPA_022295, PHYPA_020280, PHYPA_020408, PHYPA_020664, PHYPA_017970, PHYPA_018304, PHYPA_017156, PHYPA_016229, PHYPA_014446, PHYPA_015312, PHYPA_012176, PHYPA_012525, PHYPA_012657, PHYPA_012770, PHYPA_011468, PHYPA_008541, PHYPA_008537, PHYPA_008542, PHYPA_008547, PHYPA_008568, PHYPA_008665, PHYPA_008840, PHYPA_008842, PHYPA_008142, PHYPA_008160, PHYPA_006348, PHYPA_004231, PHYPA_004263, PHYPA_005415, PHYPA_002444, PHYPA_002845, PHYPA_003313, PHYPA_000989, PHYPA_021123, PHYPA_000588, PHYPA_013198, PHYPA_000471, PHYPA_008898, PHYPA_012257, PHYPA_021864, PHYPA_019926, PHYPA_013112, PHYPA_009542, PHYPA_005712, PHYPA_009006, PHYPA_016734, LLP1, LLP2 -> Mixed, incl. Terpenoid backbone biosynthesis, and Response to UV-C
PpSRD2, PHYPA_029592, PHYPA_028840, PHYPA_025177, PHYPA_025183, PHYPA_025384, PHYPA_022740, PHYPA_022295, PHYPA_020280, PHYPA_020408, PHYPA_017970, PHYPA_017156, PHYPA_015312, PHYPA_012525, PHYPA_012770, PHYPA_011468, PHYPA_008541, PHYPA_008542, PHYPA_008547, PHYPA_008568, PHYPA_008665, PHYPA_008840, PHYPA_008142, PHYPA_008160, PHYPA_006348, PHYPA_004231, PHYPA_004263, PHYPA_005415, PHYPA_002444, PHYPA_002845, PHYPA_003313, PHYPA_021123, PHYPA_013198, PHYPA_000471, PHYPA_008898, PHYPA_012257, PHYPA_021864, PHYPA_019926, PHYPA_013112, PHYPA_009542, PHYPA_005712, PHYPA_009006, PHYPA_016734, LLP1, LLP2 -> Mixed, incl. Terpenoid backbone biosynthesis, and Response to UV-C
PHYPA_029592, PHYPA_028840, PHYPA_025177, PHYPA_022295, PHYPA_017970, PHYPA_012525, PHYPA_011468, PHYPA_008542, PHYPA_008840, PHYPA_008142, PHYPA_008160, PHYPA_006348, PHYPA_004231, PHYPA_004263, PHYPA_005415, PHYPA_002444, PHYPA_002845, PHYPA_021123, PHYPA_013198, PHYPA_021864, PHYPA_013112, PHYPA_009542, PHYPA_005712, PHYPA_016734, LLP1, LLP2 -> Terpenoid backbone biosynthesis, and PAC motif
PHYPA_028840, PHYPA_022295, PHYPA_017970, PHYPA_012525, PHYPA_011468, PHYPA_008542, PHYPA_008142, PHYPA_008160, PHYPA_006348, PHYPA_004231, PHYPA_004263, PHYPA_005415, PHYPA_002444, PHYPA_002845, PHYPA_013198, PHYPA_021864, PHYPA_013112, PHYPA_005712, PHYPA_016734, LLP1, LLP2 -> Terpenoid backbone biosynthesis, and CAAX-protein geranylgeranyltransferase complex
PHYPA_028840, PHYPA_022295, PHYPA_017970, PHYPA_011468, PHYPA_008142, PHYPA_006348, PHYPA_004231, PHYPA_004263, PHYPA_005415, PHYPA_002845, PHYPA_013198, PHYPA_021864, PHYPA_013112, PHYPA_005712, PHYPA_016734, LLP2 -> Terpenoid backbone biosynthesis
PHYPA_028840, PHYPA_017970, PHYPA_011468, PHYPA_008142, PHYPA_006348, PHYPA_004263, PHYPA_005415, PHYPA_013198, PHYPA_013112, PHYPA_005712, PHYPA_016734 -> Mixed, incl. Protein methylesterase activity, and Protein farnesylation
PHYPA_017970, PHYPA_006348, PHYPA_013112, PHYPA_005712, PHYPA_016734 -> Protein farnesylation, and CAAX prenyl protease 1
PpSRD2, PHYPA_025183, PHYPA_025384, PHYPA_020280, PHYPA_020408, PHYPA_017156, PHYPA_015312, PHYPA_008541, PHYPA_008547, PHYPA_008568, PHYPA_008665, PHYPA_003313, PHYPA_000471, PHYPA_008898, PHYPA_012257, PHYPA_019926, PHYPA_009006 -> Mixed, incl. Response to UV-C, and Vps55/LEPROT
PpSRD2, PHYPA_020280, PHYPA_020408, PHYPA_017156, PHYPA_008541, PHYPA_008547, PHYPA_003313, PHYPA_000471, PHYPA_008898, PHYPA_012257, PHYPA_019926, PHYPA_009006 -> Mixed, incl. Vps55/LEPROT, and snRNA transcription
PHYPA_020280, PHYPA_003313, PHYPA_000471, PHYPA_008898, PHYPA_012257, PHYPA_019926, PHYPA_009006 -> Mixed, incl. Vps55/LEPROT, and Enhancer of rudimentary
PHYPA_020664, PHYPA_018304, PHYPA_016229, PHYPA_014446, PHYPA_012176, PHYPA_000989, PHYPA_000588 -> Mixed, incl. PPPDE peptidase domain, and Bax inhibitor 1-related
PHYPA_031162, PHYPA_029862, PHYPA_029978, PHYPA_028600, PHYPA_028991, PHYPA_027726, PHYPA_027958, PHYPA_028062, PHYPA_028067, PHYPA_026965, PHYPA_026423, PHYPA_024572, PHYPA_022672, PHYPA_022671, PHYPA_021517, PHYPA_021675, PHYPA_022309, PHYPA_021021, PHYPA_019335, PHYPA_018110, PHYPA_014812, PHYPA_015219, PHYPA_010527, PHYPA_008359, PHYPA_008459, PHYPA_008778, PHYPA_009259, PHYPA_007283, PHYPA_007900, PHYPA_006433, PHYPA_006550, PHYPA_002675, PHYPA_000157, PHYPA_000236, PHYPA_022661, PHYPA_028611, PHYPA_004769, PHYPA_018640 -> Mixed, incl. Microtubule-associated protein 70, and MEMO1 family
PHYPA_031162, PHYPA_029862, PHYPA_029978, PHYPA_028600, PHYPA_028991, PHYPA_028062, PHYPA_028067, PHYPA_026965, PHYPA_026423, PHYPA_024572, PHYPA_022672, PHYPA_022671, PHYPA_021517, PHYPA_021675, PHYPA_022309, PHYPA_021021, PHYPA_019335, PHYPA_018110, PHYPA_014812, PHYPA_015219, PHYPA_008459, PHYPA_009259, PHYPA_007283, PHYPA_007900, PHYPA_006433, PHYPA_006550, PHYPA_002675, PHYPA_000157, PHYPA_000236, PHYPA_022661, PHYPA_028611, PHYPA_004769, PHYPA_018640 -> Mixed, incl. Microtubule-associated protein 70, and MEMO1 family
PHYPA_031162, PHYPA_029978, PHYPA_028600, PHYPA_028067, PHYPA_026965, PHYPA_026423, PHYPA_022672, PHYPA_022671, PHYPA_021517, PHYPA_021675, PHYPA_021021, PHYPA_019335, PHYPA_018110, PHYPA_014812, PHYPA_015219, PHYPA_008459, PHYPA_009259, PHYPA_007283, PHYPA_007900, PHYPA_006433, PHYPA_006550, PHYPA_002675, PHYPA_000157, PHYPA_000236, PHYPA_022661, PHYPA_028611, PHYPA_004769, PHYPA_018640 -> Mixed, incl. Microtubule-associated protein 70, and MEMO1 family
PHYPA_031162, PHYPA_029978, PHYPA_028067, PHYPA_026423, PHYPA_021517, PHYPA_021675, PHYPA_021021, PHYPA_019335, PHYPA_018110, PHYPA_014812, PHYPA_015219, PHYPA_008459, PHYPA_009259, PHYPA_007283, PHYPA_007900, PHYPA_006433, PHYPA_006550, PHYPA_002675, PHYPA_000236, PHYPA_022661, PHYPA_028611, PHYPA_004769, PHYPA_018640 -> Mixed, incl. Microtubule-associated protein 70, and MEMO1 family
PHYPA_031162, PHYPA_026423, PHYPA_021517, PHYPA_021021, PHYPA_015219, PHYPA_009259, PHYPA_007283, PHYPA_006550, PHYPA_000236, PHYPA_022661 -> Mixed, incl. Microtubule-associated protein 70, and Histidine acid phosphatase active site
PHYPA_031162, PHYPA_026423, PHYPA_021517, PHYPA_021021, PHYPA_007283 -> Microtubule-associated protein 70, and Histidine acid phosphatase active site
PHYPA_028067, PHYPA_006433, PHYPA_002675, PHYPA_004769, PHYPA_018640 -> MEMO1 family, and AMMECR1 domain
PHYPA_026323, PHYPA_022996, PHYPA_020811, PHYPA_021284, PHYPA_017312, PHYPA_016643, PHYPA_012512, PHYPA_010754, PHYPA_003849, PHYPA_003390, PHYPA_008539 -> Mostly uncharacterized, incl. EGF domain, and AIG1 family
PHYPA_030901, PHYPA_029949, PHYPA_029979, PHYPA_028884, PHYPA_026517, PHYPA_026514, PHYPA_018495, PHYPA_016332, PHYPA_013688, PHYPA_013201, PHYPA_008507, PHYPA_008902, PHYPA_007653, PHYPA_008256, PHYPA_020215, PHYPA_005362, PHYPA_023696 -> Box H/ACA RNP complex, and mRNA pseudouridine synthesis
PHYPA_022996, PHYPA_017312, PHYPA_016643, PHYPA_012512, PHYPA_010754 -> Mixed, incl. LysM and putative peptidoglycan-binding domain-containing protein 1-4, and Inositol-tetrakisphosphate 1-kinase, N-terminal
PHYPA_030460, PHYPA_030466, PHYPA_028594, PHYPA_028739, PHYPA_029329, PHYPA_027071, PHYPA_025860, PHYPA_021863, PHYPA_021970, PHYPA_022310, PHYPA_020453, PHYPA_020524, PHYPA_020710, PHYPA_020933, PHYPA_018704, PHYPA_019064, PHYPA_016609, PHYPA_016776, PHYPA_014521, PHYPA_015546, PHYPA_013571, PHYPA_011073, PHYPA_011074, PHYPA_011239, PHYPA_011562, PHYPA_010126, PHYPA_010749, PHYPA_010779, PHYPA_008562, PHYPA_009231, PHYPA_007212, PHYPA_007650, PHYPA_007652, PHYPA_007848, PHYPA_004018, PHYPA_005479, PHYPA_005489, PHYPA_002792, PHYPA_003336, PHYPA_000048, PHYPA_001017, PHYPA_001495, PpPum-1, PHYPA_000327, PHYPA_005490, PHYPA_000483, PHYPA_004155, PHYPA_002884, PHYPA_004626 -> Mixed, incl. Pumilio RNA-binding repeat, and CLU domain containing protein
